# Propanoate metabolism - Borrelia nietonii
KEGG pathway bny00640
Organism: Borrelia nietonii (Prokaryotes > Bacteria > Spirochaetota > Borrelia)
The steps and any description are KEGG's general ones. This genome's genes are matched to them by orthology.
Class: Metabolism > Carbohydrate metabolism

Reactions:
Propanoyl phosphate <=> Propanoyl-CoA. Propanoyl-CoA + Orthophosphate <=> Propanoyl phosphate + CoA (R00921, EC 2.3.1.8). Catalysed by phosphate acetyltransferase: pta (bhYOR_000588).
Propanoate <=> Propanoyl phosphate. ATP + Propanoate <=> ADP + Propanoyl phosphate (R01353, EC 2.7.2.1). Catalysed by acetate kinase: bhYOR_000626.
2-Hydroxybutanoic acid <=> 2-Oxobutanoate. 2-Hydroxybutanoic acid + NAD+ <=> 2-Oxobutanoate + NADH + H+ (R01000, EC 1.1.1.27). Catalysed by L-lactate dehydrogenase: bhYOR_000085.
